A KEGG organism pathway
Organism: Amphiura filiformis (Eukaryotes > Animals > other Deuterostomes > Echinoderms)
The steps and any description are KEGG's general ones. This genome's genes are matched to them by orthology.
Only part of this genome's gene assignments is listed here.

[Reactions]
Riboflavin => FMN. ATP + Riboflavin <=> ADP + FMN (R00549, EC 2.7.1.26). Catalysed by riboflavin kinase: 140142550.
FMN => FAD. ATP + FMN <=> Diphosphate + FAD (R00161, EC 2.7.7.2). Catalysed by FAD synthetase: 140154813.
FMN => Riboflavin. FMN + H2O <=> Riboflavin + Orthophosphate (R00548, EC 3.1.3.2). Catalysed by tartrate-resistant acid phosphatase type 5: 140153393; lysosomal acid phosphatase: 140165762.
FAD => FMN. FAD + H2O <=> AMP + FMN (R00160, EC 3.6.1.9). Catalysed by ectonucleotide pyrophosphatase/phosphodiesterase family member 1/3: 140166360.

Name of this pathway: Riboflavin metabolism - Amphiura filiformis
KEGG pathway afil00740
Class: Metabolism > Metabolism of cofactors and vitamins
